L-lysine degradation via saccharopine pathway in Hephaestia caeni

Class: Amino-acid degradation. Proteins placed by automatic annotation (unreviewed entries).

Sub-pathway: glutaryl-CoA from L-lysine
Step 6 of 6: dihydrolipoyllysine-residue succinyltransferase (EC 2.3.1.61). Genes: DFR49_4268 (A0A397NGR6)
  N(6)-[(R)-dihydrolipoyl]-L-lysyl-[protein] + succinyl-CoA = N(6)-[(R)-S(8)-succinyldihydrolipoyl]-L-lysyl-[protein] + CoA [RHEA:15213]
